AMP biosynthesis via salvage pathway in Alkalibacterium thalassium

Class: Purine metabolism. Proteins placed by automatic annotation (unreviewed entries).

Sub-pathway: AMP from ADP
Step 1 of 1: adenylate kinase (EC 2.7.4.3). Genes: adk (SAMN04488098_10079, A0A1G8XKJ7)
  AMP + ATP = 2 ADP [RHEA:12973]

Sub-pathway: AMP from adenine
Step 1 of 1: adenine phosphoribosyltransferase (EC 2.4.2.7). Genes: apt (SAMN04488098_1002127, A0A1G8VWT7)
  AMP + diphosphate = 5-phospho-alpha-D-ribose 1-diphosphate + adenine [RHEA:16609]
